One subsystem of EMBL GEMs Desulfuribacillus alkaliarsenatis AHT28, a genome-scale metabolic model of Desulfuribacillus alkaliarsenatis AHT28: 45 reactions and 36 genes.
The model file names no subsystems; reactions are grouped by the subsystem or pathway that their identifiers have in BiGG, VMH, KEGG or MetaCyc, so a group may be only a fragment of its pathway.

- Methanol + NAD+ ⇌ Formaldehyde + H+ + NADH in the cytosol. Alcohol dehydrogenase (methanol) (EC 1.1.1.244), encoded by WP_069644433.1.
- D-Glyceraldehyde + H+ + NADH ⇌ Glycerol + NAD+ in the cytosol. Alcohol dehydrogenase (glycerol) (EC 1.1.1.72), encoded by WP_069642596.1 or WP_069644433.1.
- ATP + Glycerol → ADP + Glycerol 3-phosphate + H+ in the cytosol. Glycerol kinase (EC 2.7.1.30), encoded by WP_069643629.1.
- Glycerol 3-phosphate + NADP+ ⇌ Dihydroxyacetone phosphate + H+ + NADPH in the cytosol. Glycerol-3-phosphate dehydrogenase (NADP) (EC 1.1.1.94), encoded by WP_069643941.1.
- D-Tagatose 1,6-biphosphate ⇌ Dihydroxyacetone phosphate + Glyceraldehyde 3-phosphate in the cytosol. Tagatose-bisphosphate aldolase (EC 4.1.2.40), no gene assigned.
- NAD+ + Butanol ⇌ Butanal + H+ + NADH in the cytosol. Alcohol dehydrogenase (butanol) (EC 1.1.1, 1.1.1.-), encoded by WP_069644433.1.
- N-Acetyl-D-mannosamine + ATP → N-Acetyl-D-mannosamine 6-phosphate + ADP + H+ in the cytosol. N-acetyl-D-mannosamine kinase (EC 2.7.1.60), no gene assigned.
- N-Acetyl-D-mannosamine 6-phosphate ⇌ N-Acetyl-D-glucosamine 6-phosphate in the cytosol. N-acetylmannosamine 6-phosphate epimerase (EC 5.1.3.9), no gene assigned.
- N-Acetyl-D-glucosamine 6-phosphate + H2O → Acetate + D-Glucosamine 6-phosphate in the cytosol. N-acetylglucosamine-6-phosphate deacetylase (EC 3.5.1.25), encoded by WP_069644234.1.
- D Arabinose ⇌ D-Ribulose in the cytosol. L-fucose isomerase (EC 5.3.1.3), encoded by WP_084019433.1.
- H2O + Cyclic diguanosine monophosphate → H+ + 5-Phosphoguanylyl(3->5)guanosine in the cytosol. 3,5-cyclic-nucleotide phosphodiesterase, encoded by WP_069641721.1 or WP_069642617.1 or WP_069642872.1 or WP_069643048.1 or WP_069643218.1 or WP_069643621.1 or WP_069643630.1 or WP_069643861.1 or WP_069644417.1 or WP_084019125.1 or WP_084019190.1 or WP_084019439.1 or WP_084019461.1.
- H2O + Sucrose 6-phosphate → D-Fructose + D-Glucose 6-phosphate in the cytosol. Beta-fructofuranosidase (EC 3.2.1.26), encoded by WP_069642387.1.
- ATP + D-Fructose → ADP + D-Fructose 6-phosphate + H+ in the cytosol. Hexokinase (D-fructose:ATP) (EC 2.7.1.4), no gene assigned.
- D-Mannose 6-phosphate ⇌ D-Fructose 6-phosphate in the cytosol. Mannose-6-phosphate isomerase (EC 5.3.1.8), encoded by WP_084019225.1.
- D-Glucose 1-phosphate ⇌ D-Glucose 6-phosphate in the cytosol. Phosphoglucomutase (EC 5.4.2.5), encoded by WP_069642616.1.
- Galactitol 1-phosphate + NAD+ ⇌ H+ + NADH + D-Tagatose 6-phosphate in the cytosol. Galactitol-1-phosphate dehydrogenase (EC 1.1.1.251, 1.1.1.), no gene assigned.
- ATP + D-Tagatose 6-phosphate → ADP + H+ + D-Tagatose 1,6-biphosphate in the cytosol. Phosphofructokinase (EC 2.7.1.56), encoded by WP_069644395.1.
- H+ + Hydroxypyruvate + NADH → (R)-Glycerate + NAD+ in the cytosol. Hydroxypyruvate reductase (NADH) (EC 1.1.1.81), encoded by WP_069641997.1 or WP_069642829.1 or WP_069643618.1.
- Myo-Inositol + NADP+ ⇌ H+ + NADPH + 2-Inosose in the cytosol. Ketoinositol reductase, no gene assigned.
- H+ + L-Lactaldehyde + NADH ⇌ (S)-Propane-1,2-diol + NAD+ in the cytosol. Lacaldehyde reductase (S-propane-1,2-diol forming) (EC 1.1.1.77), encoded by WP_069642596.1 or WP_069642912.1.
- Methylisocitrate ⇌ Pyruvate + Succinate in the cytosol. Methylisocitrate lyase (EC 4.1.3.30), encoded by WP_069642593.1.
- Succinyl-CoA + 3-Methylbutanoic acid ⇌ Succinate + Isovaleryl-CoA in the cytosol. 3-oxoacid CoA-transferase (Succinyl-CoA: 3-methylbutanoate), no gene assigned.
- 4-Methyl-2-oxopentanoate + CoA + Ferredoxin (oxidized form 4:2) ⇌ CO2 + H+ + Isovaleryl-CoA + Ferredoxin (reduced form 4:2) in the cytosol. 4-methyl-2-oxopentaoate dehydrogenase (ferredoxin), no gene assigned.
- 2-Oxobutanoate + CoA + Ferredoxin (oxidized form 4:2) ⇌ CO2 + H+ + Propanoyl-CoA + Ferredoxin (reduced form 4:2) in the cytosol. Pyruvate synthase, no gene assigned.
- H2O + Oxaloacetate + Propanoyl-CoA → 2-Methylcitrate + CoA + H+ in the cytosol. 2-methylcitrate synthase (EC 2.3.3.5), encoded by WP_069643127.1.
- Phosphate + Propanoyl-CoA → CoA + Propanoyl phosphate in the cytosol. Phosphate acetyltransferase (EC 2.3.1.8), no gene assigned.
- ADP + Propanoyl phosphate ⇌ ATP + Propionate (n-C3:0) in the cytosol. Propionate kinase (EC 2.7.2.15), encoded by WP_069643912.1.
- H+ + (S)-Methylmalonyl-CoA → CO2 + Propanoyl-CoA in the cytosol. Methylmalonyl-CoA decarboxylase (EC 4.1.1.9), no gene assigned.
- ATP + CoA + Phenylacetic acid → AMP + Phenylacetyl-CoA + Diphosphate in the cytosol. Phenylacetate-CoA ligase (EC 6.2.1.30), encoded by WP_069641735.1.
- 2-Phosphoglycolate + H2O → Glycolate + Phosphate in the cytosol. Phosphoglycolate phosphatase (EC 3.1.3.18), encoded by WP_069642515.1.
- D-Mannose 1-phosphate ⇌ D-Mannose 6-phosphate in the cytosol. Phosphomannomutase (EC 5.4.2.8), encoded by WP_069642650.1.
- Alpha-D-Ribose 1-phosphate ⇌ Alpha-D-Ribose 5-phosphate in the cytosol. Phosphopentomutase (EC 5.4.2, 5.4.2.2, 5.4.2.7), encoded by WP_069641966.1.
- 2-Deoxy-D-ribose 1-phosphate ⇌ 2-Deoxy-D-ribose 5-phosphate in the cytosol. Phosphopentomutase 2 (deoxyribose) (EC 5.4.2.7), encoded by WP_069641966.1.
- 2-Deoxy-D-ribose 5-phosphate → Acetaldehyde + Glyceraldehyde 3-phosphate in the cytosol. Deoxyribose-phosphate aldolase (EC 4.1.2.4), encoded by WP_069643875.1.
- Acetaldehyde + H2O + NAD+ → Acetate + 2 H+ + NADH in the cytosol. Aldehyde dehydrogenase (acetaldehyde, NAD) (EC 1.2.1.5), encoded by WP_069642912.1.
- H2O + Sucrose → D-Fructose + D-Glucose in the cytosol. Sucrose hydrolyzing enzyme (EC 3.2.1.48), encoded by WP_069642387.1.
- Maltose + Maltotriose → D-Glucose + Maltotetraose in the cytosol. Amylomaltase (maltotriose) (EC 2.4.1.25), encoded by WP_069643797.1.
- Maltose + Maltotetraose → D-Glucose + Maltopentaose in the cytosol. Amylomaltase (maltotetraose) (EC 2.4.1.25), encoded by WP_069643797.1.
- Maltose + Maltopentaose → D-Glucose + Maltohexaose in the cytosol. Amylomaltase (maltopentaose) (EC 2.4.1.25), encoded by WP_069643797.1.
- Maltose + Maltohexaose → D-Glucose + Maltoheptaose in the cytosol. Amylomaltase (maltohexaose) (EC 2.4.1.25), encoded by WP_069643797.1.
- Maltoheptaose + Phosphate ⇌ D-Glucose 1-phosphate + Maltohexaose in the cytosol. Maltodextrin phosphorylase (maltoheptaose) (EC 2.4.1.1), no gene assigned.
- Maltohexaose + Phosphate ⇌ D-Glucose 1-phosphate + Maltopentaose in the cytosol. Maltodextrin phosphorylase (maltohexaose) (EC 2.4.1.1), no gene assigned.
- Maltopentaose → Maltotriosyltrehalose in the cytosol. Maltooligosyltrehalose synthase (maltopentaose), no gene assigned.
- H2O + Maltotriosyltrehalose → Maltotriose + Trehalose in the cytosol. Maltooligosyltrehalose trehalohydrolase (maltotriosyltrehalose), no gene assigned.
- Trehalose ⇌ Maltose in the cytosol. Maltose trehalose isomerase (EC 5.4.99.16), no gene assigned.

Genes: WP_069644234.1, WP_069644433.1, WP_069642596.1, WP_069642912.1, WP_069643797.1, WP_084019433.1, WP_069641721.1, WP_069642617.1, WP_069642872.1, WP_069643048.1, WP_069643218.1, WP_069643621.1, WP_069643630.1, WP_069643861.1, WP_069644417.1, WP_084019125.1, WP_084019190.1, WP_084019439.1, WP_084019461.1, WP_069643875.1, WP_069642387.1, WP_069643941.1, WP_069643629.1, WP_069641997.1, WP_069642829.1, WP_069643618.1, WP_084019225.1, WP_069642593.1, WP_069643127.1, WP_069641735.1, WP_069644395.1, WP_069642515.1, WP_069642616.1, WP_069642650.1, WP_069643912.1, WP_069641966.1

Subsystem: Alternate Carbon Metabolism